Organism: Providencia stuartii. Proteins placed by automatic annotation (unreviewed entries).

Member: UDP-glucose--hexose-1-phosphate uridylyltransferase (EC 2.7.7.12). Genes: A3Q29_20245 (A0A1S1HNL9)
  alpha-D-galactose 1-phosphate + UDP-alpha-D-glucose = alpha-D-glucose 1-phosphate + UDP-alpha-D-galactose [RHEA:13989]
Member: UDP-glucose 4-epimerase (EC 5.1.3.2). Genes: galE (H9XTQ9), A3Q29_20240 (A0A1S1HNT6)
  UDP-alpha-D-glucose = UDP-alpha-D-galactose [RHEA:22168]

Pathway: galactose metabolism (carbohydrate metabolism) in Providencia stuartii.
